A KEGG organism pathway
Organism: Flavobacterium keumense (Prokaryotes > Bacteria > Bacteroidota > Flavobacterium)
Genes are placed on KEGG's reference pathway by orthology. The organism may not use every step.
Only part of this genome's gene assignments is listed here.

[Genes]
- secA (MG292_07110): preprotein translocase subunit SecA [K03070; EC 7.4.2.8]
- secE (MG292_00170): preprotein translocase subunit SecE [K03073]
- secG (MG292_00720): preprotein translocase subunit SecG [K03075]
- secY (MG292_05495): preprotein translocase subunit SecY [K03076]
- ffh (MG292_05895): signal recognition particle protein [K03106; EC 3.6.5.4]
- ftsY (MG292_07180): fused signal recognition particle receptor [K03110]
- tatC (MG292_05760): sec-independent protein translocase protein TatC [K03118]
- yajC (MG292_10405): preprotein translocase subunit YajC [K03210]
- yidC (MG292_06000): YidC/Oxa1 family membrane protein insertase [K03217]
- secDF (MG292_11110): SecD/SecF fusion protein [K12257]
- MG292_04165: TolC family protein [K12340]

The pathway described above: Bacterial secretion system - Flavobacterium keumense
KEGG pathway fke03070
Class: Environmental Information Processing > Membrane transport
